Pathway: Protein processing in endoplasmic reticulum - Flexistipes sinusarabici
KEGG pathway fsi04141
Organism: Flexistipes sinusarabici (Prokaryotes > Bacteria > Deferribacterota > Flexistipes)
Projected from a reference pathway through KEGG orthologs, so not all of it need apply to this organism.
Only part of this genome's gene assignments is listed here.
Class: Genetic Information Processing > Folding, sorting and degradation

## Genes
* Flexsi_1152: heat shock protein Hsp20 [K13993]
